# LOC103326242 targets

Organism: Prunus mume
Source: PlantRegMap
Method: promoter motif matches that lie in conserved elements or pass the FunTFBS conservation filter

Targets with a motif in a conserved element (51):
LOC103318632, LOC103318720, LOC103320284, LOC103320494, LOC103320608, LOC103321328, LOC103321329, LOC103321992, LOC103322848, LOC103323077, LOC103323693, LOC103324541, LOC103326242, LOC103328148, LOC103328708, LOC103329050, LOC103329934, LOC103330473, LOC103330488, LOC103330527, LOC103331479, LOC103331779, LOC103331991, LOC103331992, LOC103332000,
LOC103332284, LOC103332711, LOC103332815, LOC103334444, LOC103334859, LOC103334927, LOC103335620, LOC103335695, LOC103336309, LOC103336919, LOC103337104, LOC103337531, LOC103337916, LOC103338253, LOC103340096, LOC103340572, LOC103340785, LOC103342502, LOC103342655, LOC103342688, LOC103343452, LOC103344025, LOC107880522, psbF, psbJ,
psbL

Product: C2H2 and C2HC zinc fingers superfamily protein
